# Thiamine metabolism - Enterobacter mori
KEGG pathway emor00730
Organism: Enterobacter mori (Prokaryotes > Bacteria > Enterobacteria > Enterobacter)
The steps and any description are KEGG's general ones. This genome's genes are matched to them by orthology.
Class: Metabolism > Metabolism of cofactors and vitamins

Thiamine biosynthesis, prokaryotes, AIR (+ DXP/tyrosine) => TMP/TPP (module M00127, complete in this genome):
1) Sulfur-carrier protein => Adenylyl-[sulfur-carrier protein]. Sulfur-carrier protein + ATP <=> Adenylyl-[sulfur-carrier protein] + Diphosphate (R07459, EC 2.7.7.73). Catalysed by sulfur carrier protein ThiS adenylyltransferase: thiF (L6Y89_01125).
2) Adenylyl-[sulfur-carrier protein] => Thiocarboxy-[sulfur-carrier protein]. [Enzyme]-S-sulfanylcysteine + Adenylyl-[sulfur-carrier protein] + Reduced acceptor <=> AMP + Thiocarboxy-[sulfur-carrier protein] + [Enzyme]-cysteine + Acceptor (R07461, EC 2.8.1.4). Catalysed by tRNA uracil 4-sulfurtransferase: thiI (L6Y89_04730).
3) New starting compound: L-Tyrosine => Iminoglycine. L-Tyrosine + S-Adenosyl-L-methionine + Reduced acceptor <=> Iminoglycine + 4-Cresol + 5'-Deoxyadenosine + L-Methionine + Acceptor (R10246, EC 4.1.99.19). Catalysed by 2-iminoacetate synthase: thiH (L6Y89_01110).
4) 1-Deoxy-D-xylulose 5-phosphate + Iminoglycine + Thiocarboxy-[sulfur-carrier protein] => 2-[(2R,5Z)-2-Carboxy-4-methylthiazol-5(2H)-ylidene]ethyl phosphate. 1-Deoxy-D-xylulose 5-phosphate + Iminoglycine + Thiocarboxy-[sulfur-carrier protein] <=> 2-[(2R,5Z)-2-Carboxy-4-methylthiazol-5(2H)-ylidene]ethyl phosphate + Sulfur-carrier protein + 2 H2O (R10247, EC 2.8.1.10). Catalysed by thiazole synthase: thiG (L6Y89_01115).
5) 2-[(2R,5Z)-2-Carboxy-4-methylthiazol-5(2H)-ylidene]ethyl phosphate => 2-(2-Carboxy-4-methylthiazol-5-yl)ethyl phosphate. Reaction R09977. No gene is listed for this step.
6) New starting compound: Aminoimidazole ribotide => 4-Amino-2-methyl-5-(phosphooxymethyl)pyrimidine. Aminoimidazole ribotide + S-Adenosyl-L-methionine <=> 4-Amino-2-methyl-5-(phosphooxymethyl)pyrimidine + 5'-Deoxyadenosine + L-Methionine + Formate + CO (R03472, EC 4.1.99.17). Catalysed by phosphomethylpyrimidine synthase: thiC (L6Y89_01135).
7) 4-Amino-2-methyl-5-(phosphooxymethyl)pyrimidine => 4-Amino-5-hydroxymethyl-2-methylpyrimidine diphosphate. ATP + 4-Amino-2-methyl-5-(phosphooxymethyl)pyrimidine <=> ADP + 4-Amino-5-hydroxymethyl-2-methylpyrimidine diphosphate (R04509, EC 2.7.4.7). Catalysed by hydroxymethylpyrimidine/phosphomethylpyrimidine kinase: thiD (L6Y89_14460).
8) 4-Amino-5-hydroxymethyl-2-methylpyrimidine diphosphate + 2-(2-Carboxy-4-methylthiazol-5-yl)ethyl phosphate => Thiamin monophosphate. 4-Amino-5-hydroxymethyl-2-methylpyrimidine diphosphate + 2-(2-Carboxy-4-methylthiazol-5-yl)ethyl phosphate <=> Thiamin monophosphate + Diphosphate + CO2 (R10712, EC 2.5.1.3). Catalysed by thiamine-phosphate pyrophosphorylase: thiE (L6Y89_01130).
9) Thiamin monophosphate => Thiamin diphosphate. ATP + Thiamin monophosphate <=> ADP + Thiamin diphosphate (R00617, EC 2.7.4.16). Catalysed by thiamine-monophosphate kinase: thiL (L6Y89_04705).

Thiamine salvage pathway, HMP/HET => TMP (module M00899, complete in this genome):
1) 5-(2-Hydroxyethyl)-4-methylthiazole => 4-Methyl-5-(2-phosphooxyethyl)thiazole. ATP + 5-(2-Hydroxyethyl)-4-methylthiazole <=> ADP + 4-Methyl-5-(2-phosphooxyethyl)thiazole (R04448, EC 2.7.1.50). Catalysed by hydroxyethylthiazole kinase: thiM (L6Y89_14465).
2) New starting compound: 4-Amino-5-hydroxymethyl-2-methylpyrimidine => 4-Amino-2-methyl-5-(phosphooxymethyl)pyrimidine. ATP + 4-Amino-5-hydroxymethyl-2-methylpyrimidine <=> ADP + 4-Amino-2-methyl-5-(phosphooxymethyl)pyrimidine (R03471, EC 2.7.1.49). Catalysed by hydroxymethylpyrimidine/phosphomethylpyrimidine kinase: thiD.
3) 4-Amino-2-methyl-5-(phosphooxymethyl)pyrimidine => 4-Amino-5-hydroxymethyl-2-methylpyrimidine diphosphate. Reaction R04509 (thiD), as in step 7 of module M00127.
4) 4-Amino-5-hydroxymethyl-2-methylpyrimidine diphosphate + 4-Methyl-5-(2-phosphooxyethyl)thiazole => Thiamin monophosphate. 4-Amino-5-hydroxymethyl-2-methylpyrimidine diphosphate + 4-Methyl-5-(2-phosphooxyethyl)thiazole <=> Diphosphate + Thiamin monophosphate (R03223, EC 2.5.1.3). Catalysed by thiamine-phosphate pyrophosphorylase: thiE.

Further reactions:
  Thiamin monophosphate => Thiamine. Thiamin monophosphate + H2O <=> Thiamine + Orthophosphate (R02135, EC 3.1.3.1, 3.1.3.100). Catalysed by alkaline phosphatase: phoA (L6Y89_04530); ribosome biogenesis GTPase / thiamine phosphate phosphatase: rsgA (L6Y89_01830).
  Thiamin diphosphate => Thiamin monophosphate. Thiamin diphosphate + H2O <=> Thiamin monophosphate + Orthophosphate (R00615, EC 3.6.1.-). Catalysed by ribosome biogenesis GTPase / thiamine phosphate phosphatase: rsgA.
  Thiamin diphosphate => Thiamin triphosphate. Thiamin diphosphate + ADP <=> Thiamin triphosphate + AMP (R11319, EC 2.7.4.3). Catalysed by adenylate kinase: adk (L6Y89_05055).
  Thiamine => Thiamin monophosphate. ATP + Thiamine <=> ADP + Thiamin monophosphate (R02134, EC 2.7.1.89). Catalysed by thiamine kinase: thiK (L6Y89_08340).
  D-Glyceraldehyde 3-phosphate + Pyruvate => 1-Deoxy-D-xylulose 5-phosphate. Pyruvate + D-Glyceraldehyde 3-phosphate <=> 1-Deoxy-D-xylulose 5-phosphate + CO2 (R05636, EC 2.2.1.7). Catalysed by 1-deoxy-D-xylulose-5-phosphate synthase: dxs (L6Y89_04715).
  [Enzyme]-cysteine + L-Cysteine => [Enzyme]-S-sulfanylcysteine. [Enzyme]-cysteine + L-Cysteine <=> [Enzyme]-S-sulfanylcysteine + L-Alanine (R07460, EC 2.8.1.7). Catalysed by cysteine desulfurase: iscS (L6Y89_16130).

Modules complete in this genome:
  Thiamine biosynthesis, prokaryotes, AIR (+ DXP/tyrosine) => TMP/TPP (M00127)
  Thiamine salvage pathway, HMP/HET => TMP (M00899)
